L-methionine biosynthesis via salvage pathway in Serinicoccus hydrothermalis

Class: Amino-acid biosynthesis. Proteins placed by automatic annotation (unreviewed entries).

Other members. Genes: SGUI_0610 (A0A1B1N9B1)
